Glycogen biosynthesis in Asanoa ishikariensis

Class: Glycan biosynthesis. Proteins placed by automatic annotation (unreviewed entries).

Member: glucose-1-phosphate adenylyltransferase (EC 2.7.7.27). Genes: glgC (SAMN05421684_5341, A0A1H3T9M5)
  alpha-D-glucose 1-phosphate + ATP + H(+) = ADP-alpha-D-glucose + diphosphate [RHEA:12120]
Member: maltokinase (EC 2.7.1.175). Genes: SAMN05421684_0807 (A0A1H3LK85)
  D-maltose + ATP = alpha-maltose 1-phosphate + ADP + H(+) [RHEA:31915]
Other members. Genes: glgB (SAMN05421684_5339, A0A1H3T9Z8)
